(S)-allantoin degradation in Saccharothrix tamanrassetensis

Class: Nitrogen metabolism. Proteins placed by automatic annotation (unreviewed entries).

Sub-pathway: (S)-ureidoglycolate from allantoate (aminidohydrolase route)
Step 1 of 1: allantoicase (EC 3.5.3.4). Genes: alc (FHS29_002106, A0A841CHP1)
  allantoate + H2O = (S)-ureidoglycolate + urea [RHEA:11016]
